MapMan bin: Protein biosynthesis > ribosome biogenesis > rRNA biosynthesis > post-transcriptional rRNA modification > methylation > C/D small nucleolar ribonucleoprotein (snoRNP) rRNA methylation complex > component Snu13
Species: Hordeum vulgare
Database: MapMan bin assignment (PLAZA 5.0)
Identifier: 17.1.1.2.1.5.4
Parent bin: Protein biosynthesis > ribosome biogenesis > rRNA biosynthesis > post-transcriptional rRNA modification > methylation > C/D small nucleolar ribonucleoprotein (snoRNP) rRNA methylation complex

Genes assigned to this bin (1):
- Horvu_MOREX_4H01G358600
